D-Arginine and D-ornithine metabolism in Glaciecola sp. (strain 4H-3-7+YE-5)
Subsystem of Path2Models BMID000000140999, a genome-scale metabolic model of Glaciecola sp. (strain 4H-3-7+YE-5). It holds 3 reactions and 1 gene.
The model assigns no subsystems; reactions are grouped by the KEGG pathway of their KEGG reaction, so a group may be only a fragment of its pathway. Arrows are two-way because the pipeline did not curate directions.

reaction | equation | compartment | EC | gene rule | PMID
MNXR15203_i: D-Arginine:2-oxoglutarate aminotransferase | D-argininium(1+) + a 2-oxocarboxylate ⇌ 5-guanidino-2-oxopentanoate + a D-amino acid | intracellular | 2.6.1.21 | Glaag_0266 | -
MNXR15056_i: D-Ornithine:2-oxoglutarate aminotransferase | D-ornithinium(1+) + a 2-oxocarboxylate ⇌ 5-amino-2-oxopentanoic acid zwitterion + a D-amino acid | intracellular | 2.6.1.21 | Glaag_0266 | -
MNXR1771_i: D-Ornithine:oxygen oxidoreductase (deaminating) | NH4(+) + 5-amino-2-oxopentanoic acid zwitterion + hydrogen peroxide ⇌ D-ornithinium(1+) + H2O + dioxygen | intracellular | 1.4.3.3 | Glaag_0266 | -